Pathway: Glycolysis / Gluconeogenesis - Leishmania panamensis
KEGG pathway lpan00010
Organism: Leishmania panamensis (Eukaryotes > Protists > Euglenozoa > Kinetoplasts)
Projected from a reference pathway through KEGG orthologs, so not all of it need apply to this organism.
Only part of this genome's gene assignments is listed here.
Class: Metabolism > Carbohydrate metabolism

Gluconeogenesis, oxaloacetate => fructose-6P (module M00003, complete in this genome):
1. Oxaloacetate => Phosphoenolpyruvate. ATP + Oxaloacetate <=> ADP + Phosphoenolpyruvate + CO2 (R00341, EC 4.1.1.49). Catalysed by phosphoenolpyruvate carboxykinase (ATP): LPMP_271790.
2. Phosphoenolpyruvate <=> 2-Phospho-D-glycerate. 2-Phospho-D-glycerate <=> Phosphoenolpyruvate + H2O (R00658, EC 4.2.1.11). Catalysed by enolase 1/2/3: ENOL (LPMP_141140), LPMP_323890.
3. 2-Phospho-D-glycerate <=> 3-Phospho-D-glycerate (R01518, EC 5.4.2.12). Catalysed by 2,3-bisphosphoglycerate-independent phosphoglycerate mutase: PGAM (LPMP_356840).
4. 3-Phospho-D-glycerate <=> 3-Phospho-D-glyceroyl phosphate. Reaction R01512.
5. 3-Phospho-D-glyceroyl phosphate <=> D-Glyceraldehyde 3-phosphate. D-Glyceraldehyde 3-phosphate + Orthophosphate + NAD+ <=> 3-Phospho-D-glyceroyl phosphate + NADH + H+ (R01061, EC 1.2.1.12). Catalysed by glyceraldehyde 3-phosphate dehydrogenase (phosphorylating): LPMP_344600.
6. D-Glyceraldehyde 3-phosphate <=> Glycerone phosphate (R01015, EC 5.3.1.1). Catalysed by triosephosphate isomerase (TIM): LPMP_240830.
7. Glycerone phosphate + D-Glyceraldehyde 3-phosphate <=> D-Fructose 1,6-bisphosphate. D-Fructose 1,6-bisphosphate <=> Glycerone phosphate + D-Glyceraldehyde 3-phosphate (R01068, EC 4.1.2.13). Catalysed by fructose-bisphosphate aldolase, class I: ALD (LPMP_351290).
8. D-Fructose 1,6-bisphosphate => D-Fructose 6-phosphate. D-Fructose 1,6-bisphosphate + H2O <=> D-Fructose 6-phosphate + Orthophosphate (R00762, EC 3.1.3.11). Catalysed by fructose-1,6-bisphosphatase I: FBP (LPMP_041110).

Glycolysis (Embden-Meyerhof pathway), glucose => pyruvate (module M00001, complete in this genome):
1. alpha-D-Glucose => alpha-D-Glucose 6-phosphate. ATP + alpha-D-Glucose <=> ADP + alpha-D-Glucose 6-phosphate (R01786, EC 2.7.1.1). Catalysed by hexokinase: LPMP_210280.
2. alpha-D-Glucose 6-phosphate <=> D-Fructose 6-phosphate (R13199, EC 5.3.1.9). Catalysed by glucose-6-phosphate isomerase: PGI (LPMP_120540).
3. D-Fructose 6-phosphate => D-Fructose 1,6-bisphosphate. Reaction R00756 or R05805.
4. D-Fructose 1,6-bisphosphate <=> Glycerone phosphate + D-Glyceraldehyde 3-phosphate. Reaction R01068 (ALD), as in step 7 of module M00003.
5. Glycerone phosphate <=> D-Glyceraldehyde 3-phosphate. Reaction R01015 (LPMP_240830), as in step 6 of module M00003.
6. D-Glyceraldehyde 3-phosphate <=> 3-Phospho-D-glyceroyl phosphate. Reaction R01061 (LPMP_344600), as in step 5 of module M00003.
7. 3-Phospho-D-glyceroyl phosphate <=> 3-Phospho-D-glycerate. Reaction R01512.
8. 3-Phospho-D-glycerate <=> 2-Phospho-D-glycerate. Reaction R01518 (PGAM), as in step 3 of module M00003.
9. 2-Phospho-D-glycerate <=> Phosphoenolpyruvate. Reaction R00658 (ENOL, LPMP_323890), as in step 2 of module M00003.
10. Phosphoenolpyruvate => Pyruvate. Reaction R00200.

Pyruvate oxidation, pyruvate => acetyl-CoA (module M00307, complete in this genome):
1. Pyruvate + Thiamin diphosphate => 2-(alpha-Hydroxyethyl)thiamine diphosphate. Pyruvate + Thiamin diphosphate <=> 2-(alpha-Hydroxyethyl)thiamine diphosphate + CO2 (R00014, EC 1.2.4.1). Catalysed by pyruvate dehydrogenase E1 component subunit alpha: LPMP_181340; pyruvate dehydrogenase E1 component subunit beta: LPMP_251790.
2. 2-(alpha-Hydroxyethyl)thiamine diphosphate + Enzyme N6-(lipoyl)lysine <=> [Dihydrolipoyllysine-residue acetyltransferase] S-acetyldihydrolipoyllysine + Thiamin diphosphate (R03270, EC 1.2.4.1). Catalysed by pyruvate dehydrogenase E1 component subunit alpha: LPMP_181340; pyruvate dehydrogenase E1 component subunit beta: LPMP_251790.
3. [Dihydrolipoyllysine-residue acetyltransferase] S-acetyldihydrolipoyllysine <=> Acetyl-CoA + Enzyme N6-(dihydrolipoyl)lysine. Acetyl-CoA + Enzyme N6-(dihydrolipoyl)lysine <=> CoA + [Dihydrolipoyllysine-residue acetyltransferase] S-acetyldihydrolipoyllysine (R02569, EC 2.3.1.12). Catalysed by pyruvate dehydrogenase E2 component (dihydrolipoyllysine-residue acetyltransferase): LPMP_210580, LPMP_352720.
  Alternative to steps 1-3: Pyruvate => Acetyl-CoA. Pyruvate + CoA + NAD+ <=> Acetyl-CoA + CO2 + NADH + H+ (R00209, EC 1.2.1.104). Catalysed by pyruvate dehydrogenase E1 component subunit alpha: LPMP_181340; pyruvate dehydrogenase E1 component subunit beta: LPMP_251790; dihydrolipoyl dehydrogenase: GCVL-1 (LPMP_291840), LPMP_312470, LPMP_312480, GCVL-2 (LPMP_323490); pyruvate dehydrogenase E2 component (dihydrolipoyllysine-residue acetyltransferase): LPMP_210580, LPMP_352720.
4. Enzyme N6-(dihydrolipoyl)lysine <=> Enzyme N6-(lipoyl)lysine. Enzyme N6-(dihydrolipoyl)lysine + NAD+ <=> Enzyme N6-(lipoyl)lysine + NADH + H+ (R07618, EC 1.8.1.4). Catalysed by dihydrolipoyl dehydrogenase: GCVL-1, LPMP_312470, LPMP_312480, GCVL-2.

Further reactions:
  alpha-D-Glucose <=> beta-D-Glucose (R01602, EC 5.1.3.3). Catalysed by aldose 1-epimerase: LPMP_230470.
  beta-D-Glucose => beta-D-Glucose 6-phosphate. ATP + beta-D-Glucose <=> ADP + beta-D-Glucose 6-phosphate (R01600, EC 2.7.1.1). Catalysed by hexokinase: LPMP_210280.
  alpha-D-Glucose 6-phosphate <=> beta-D-Glucose 6-phosphate (R02739, EC 5.3.1.9). Catalysed by glucose-6-phosphate isomerase: PGI.
  alpha-D-Glucose 6-phosphate <=> beta-D-Fructose 6-phosphate (R02740, EC 5.3.1.9). Catalysed by glucose-6-phosphate isomerase: PGI.
  Pyruvate <=> Phosphoenolpyruvate. ATP + Pyruvate + Orthophosphate <=> AMP + Phosphoenolpyruvate + Diphosphate (R00206, EC 2.7.9.1). Catalysed by pyruvate, orthophosphate dikinase: LPMP_111010.
  Acetate => Acetyl-CoA. ATP + Acetate + CoA <=> AMP + Diphosphate + Acetyl-CoA (R00235, EC 6.2.1.1). Catalysed by acetyl-CoA synthetase: LPMP_230580.
  Acetaldehyde <=> Acetate. Acetaldehyde + NAD+ + H2O <=> Acetate + NADH + H+ (R00710, EC 1.2.1.3). Catalysed by aldehyde dehydrogenase (NAD+): ALDH2 (LPMP_251150).

Modules complete in this genome:
  Glycolysis, core module involving three-carbon compounds (M00002)
  Gluconeogenesis, oxaloacetate => fructose-6P (M00003)
  Glycolysis (Embden-Meyerhof pathway), glucose => pyruvate (M00001)
  Pyruvate oxidation, pyruvate => acetyl-CoA (M00307)
